Organism: Novacetimonas cocois. Proteins placed by automatic annotation (unreviewed entries).

Member: anhydro-N-acetylmuramic acid kinase (EC 2.7.1.170). Genes: anmK (NJLHNGOC_00080, A0A365Z1L8)
  1,6-anhydro-N-acetyl-beta-muramate + ATP + H2O = N-acetyl-D-muramate 6-phosphate + ADP + H(+) [RHEA:24952]

Pathway: peptidoglycan recycling (cell wall biogenesis) in Novacetimonas cocois.
